Path2Models BMID000000142220: Ascorbate and aldarate metabolism
Organism: Octadecabacter antarcticus 307
2 reactions and 2 genes.
The model assigns no subsystems; reactions are grouped by the KEGG pathway of their KEGG reaction, so a group may be only a fragment of its pathway. Arrows are two-way because the pipeline did not curate directions.

1. UDP-glucose:NAD+ 6-oxidoreductase (MNXR24865_i), EC 1.1.1.22
   H2O + UDP-D-glucose(2-) + 2 NAD(+) <=> 3 H(+) + 2 NADH(2-) + UDP-alpha-D-glucuronate(3-)  (intracellular)
   Genes: OAN307_c47300
   KEGG R00286

2. L-galactose:NAD+ 1-oxidoreductase (MNXR26808_i), EC 1.1.1.122, 1.1.1.316
   H(+) + NADH(2-) + L-galactono-1,4-lactone <=> L-galactopyranose + NAD(+)  (intracellular)
   Genes: OAN307_c01080
   KEGG R07675